One subsystem of EMBL GEMs Caballeronia sordidicola, a genome-scale metabolic model of Caballeronia sordidicola: 14 reactions and 19 genes.
The model file names no subsystems; reactions are grouped by the subsystem or pathway that their identifiers have in BiGG, VMH, KEGG or MetaCyc, so a group may be only a fragment of its pathway.

1. Glucose 6-phosphate dehydrogenase, EC 1.1.1.49
   D-Glucose 6-phosphate + NADP+ <-> 6-phospho-D-glucono-1,5-lactone + H+ + NADPH  (cytosol)
   Genes: WP_060817074.1 or WP_060818290.1 or WP_060856680.1

2. 6-phosphogluconolactonase, EC 3.1.1.31
   6-phospho-D-glucono-1,5-lactone + H2O -> 6-Phospho-D-gluconate + H+  (cytosol)
   Genes: WP_060817073.1 or WP_060858259.1

3. 6-phosphogluconate dehydratase, EC 4.2.1.12
   6-Phospho-D-gluconate -> 2-Dehydro-3-deoxy-D-gluconate 6-phosphate + H2O  (cytosol)
   Genes: WP_060856932.1

4. 2-dehydro-3-deoxy-phosphogluconate aldolase, EC 4.1.2.55
   2-Dehydro-3-deoxy-D-gluconate 6-phosphate -> Glyceraldehyde 3-phosphate + Pyruvate  (cytosol)
   Genes: WP_060856933.1

5. Transaldolase, EC 2.2.1.2
   Glyceraldehyde 3-phosphate + Sedoheptulose 7-phosphate <-> D-Erythrose 4-phosphate + D-Fructose 6-phosphate  (cytosol)
   Genes: WP_060817012.1

6. Sedoheptulose 1,7-bisphosphate D-glyceraldehyde-3-phosphate-lyase, EC 4.1.2.13
   Sedoheptulose 1,7-bisphosphate <-> Dihydroxyacetone phosphate + D-Erythrose 4-phosphate  (cytosol)
   Genes: WP_060856995.1

7. Transketolase, EC 2.2.1.1
   D-Erythrose 4-phosphate + D-Xylulose 5-phosphate <-> D-Fructose 6-phosphate + Glyceraldehyde 3-phosphate  (cytosol)
   Genes: WP_060857136.1 or WP_060859025.1 or (WP_060857955.1 and WP_060857956.1)

8. Transketolase, EC 2.2.1.1
   Alpha-D-Ribose 5-phosphate + D-Xylulose 5-phosphate <-> Glyceraldehyde 3-phosphate + Sedoheptulose 7-phosphate  (cytosol)
   Genes: WP_060857136.1 or WP_060859025.1 or (WP_060857955.1 and WP_060857956.1)

9. Phosphofructokinase (s7p), EC 2.7.1.11
   ATP + Sedoheptulose 7-phosphate -> ADP + H+ + Sedoheptulose 1,7-bisphosphate  (cytosol)

10. Phosphogluconate dehydrogenase, EC 1.1.1.44
   6-Phospho-D-gluconate + NADP+ -> CO2 + NADPH + D-Ribulose 5-phosphate  (cytosol)
   Genes: WP_060818101.1 or WP_060857137.1

11. Ribulose 5-phosphate 3-epimerase, EC 5.1.3.1
   D-Ribulose 5-phosphate <-> D-Xylulose 5-phosphate  (cytosol)
   Genes: WP_060858886.1

12. Ribose-5-phosphate isomerase, EC 5.3.1.6
   Alpha-D-Ribose 5-phosphate <-> D-Ribulose 5-phosphate  (cytosol)
   Genes: WP_060818829.1 or WP_060858806.1

13. Glucose 6 phosphate isomerase, EC 5.3.1.9
   D-Glucose 6-phosphate <-> Beta D glucose 6 phosphate  (cytosol)
   Genes: WP_060857208.1

14. Beta-D-Glucose-6-phosphate NADP+ 1-oxoreductase, EC 1.1.1.49
   NADP+ + Beta D glucose 6 phosphate -> 6-phospho-D-glucono-1,5-lactone + H+ + NADPH  (cytosol)
   Genes: WP_060818290.1 or WP_060856680.1

Genes: WP_060856933.1, WP_060856932.1, WP_060856995.1, WP_060818290.1, WP_060856680.1, WP_060817074.1, WP_060857208.1, WP_060818101.1, WP_060857137.1, WP_060817073.1, WP_060858259.1, WP_060858886.1, WP_060818829.1, WP_060858806.1, WP_060817012.1, WP_060857136.1, WP_060859025.1, WP_060857955.1, WP_060857956.1

Subsystem: Pentose phosphate pathway